Reactions with no subsystem in Aspergillus oryzae (part 2 of 2)
Subsystem of panAsp_v2 (panAsp-GEM), a genome-scale metabolic model of Aspergillus oryzae. It holds 251 reactions and 114 genes.

135. 3-oxoacyl-[acyl-carrier-protein] reductase, EC 1.1.1.100
   3-oxodecanoyl-[acp] + NADPH -> 3-hydroxydecanoyl-[acp] + NADP(+)  (cytoplasm)
   Genes: cluster_13429
   Note: Added from niger via addRxnsAndMets()

136. 3-oxoacyl-[acyl-carrier-protein] synthase, EC 2.3.1.41
   decanoyl-[acp] + malonyl-[acp] -> 3-oxolauroyl-[acp] + CO2 + acyl-carrier protein  (cytoplasm)
   Genes: cluster_9122
   Note: Added from niger via addRxnsAndMets()

137. 3-oxoacyl-[acyl-carrier-protein] reductase, EC 1.1.1.100
   3-oxolauroyl-[acp] + NADPH -> 3-hydroxylauroyl-[acp] + NADP(+)  (cytoplasm)
   Genes: cluster_13429
   Note: Added from niger via addRxnsAndMets()

138. 3-oxoacyl-[acyl-carrier-protein] synthase, EC 2.3.1.41
   lauroyl-[acp] + malonyl-[acp] -> 3-oxomyristoyl-[acp] + CO2 + acyl-carrier protein  (cytoplasm)
   Genes: cluster_9122
   Note: Added from niger via addRxnsAndMets()

139. 3-oxoacyl-[acyl-carrier-protein] reductase, EC 1.1.1.100
   3-oxomyristoyl-[acp] + NADPH -> 3-hydroxymyristoyl-[acp] + NADP(+)  (cytoplasm)
   Genes: cluster_13429 or cluster_13763
   Note: Added from niger via addRxnsAndMets()

140. 3-oxoacyl-[acyl-carrier-protein] synthase, EC 2.3.1.41
   myristoyl-[acp] + malonyl-[acp] -> 3-oxopalmitoyl-[acp] + CO2 + acyl-carrier protein  (cytoplasm)
   Genes: cluster_9122
   Note: Added from niger via addRxnsAndMets()

141. 3-oxoacyl-[acyl-carrier-protein] reductase, EC 1.1.1.100
   3-oxopalmitoyl-[acp] + NADPH -> 3-hydroxypalmitoyl-[acp] + NADP(+)  (cytoplasm)
   Genes: cluster_13429 or cluster_13763
   Note: Added from niger via addRxnsAndMets()

142. 3-oxoacyl-[acyl-carrier-protein] synthase, EC 2.3.1.41
   palmitoyl-[acp] + malonyl-[acp] -> 3-oxostearoyl-[acp] + CO2 + acyl-carrier protein  (cytoplasm)
   Genes: cluster_9122
   Note: Added from niger via addRxnsAndMets()

143. 3-oxoacyl-[acyl-carrier-protein] reductase, EC 1.1.1.100
   3-oxostearoyl-[acp] + NADPH -> 3-hydroxystearoyl-[acp] + NADP(+)  (cytoplasm)
   Genes: cluster_13429 or cluster_13763
   Note: Added from niger via addRxnsAndMets()

144. Phosphatidylserine decarboxylase, EC 4.1.1.65
   phosphatidylserine -> CO2 + phosphatidylethanolamines  (cytoplasm)
   Genes: cluster_5358
   Note: Added from niger via addRxnsAndMets()

145. Phosphatidylserine decarboxylase, EC 4.1.1.65
   phosphatidylserine -> CO2 + phosphatidylethanolamines  (cytoplasm)
   Genes: cluster_5358
   Note: Added from niger via addRxnsAndMets()

146. Cardiolipin synthase/CDP-diacylglycerol-glycerol-3-phosphate 3-phosphatidyltransferase
   CDP-diacylglycerols [mitochondrion] + phosphatidylglycerol [mitochondrion] -> CMP [cytoplasm] + cardiolipin [mitochondrion]
   Genes: cluster_3768
   Note: Added from niger via addRxnsAndMets()

147. Urea carboxylase, EC 6.3.4.6
   ATP + CO2 + H2O + urea -> ADP + phosphate + urea-1-carboxylate  (cytoplasm)
   Genes: cluster_1281
   Note: Added from niger via addRxnsAndMets()

148. Allantoate permease
   allantoate [extracellular] <-> allantoate [cytoplasm]
   Genes: cluster_7681
   Note: Added from niger via addRxnsAndMets()

149. L-rhamnonic acid lactonase, EC 3.1.1.65
   H2O + L-rhamnono-1,4-lactone <-> L-Rhamnonic acid  (cytoplasm)
   Genes: cluster_9524
   Note: Added from niger via addRxnsAndMets()

150. Cyanide hydratase, EC 4.2.1.66
   H2O + Cyanide -> formamide  (cytoplasm)
   Genes: cluster_11781
   Note: Added from niger via addRxnsAndMets()

151. Cyclization of pyranonigrin I
   2 NADPH + oxygen + Pyranonigrin I -> 4 hydrogen + H2O + 2 NADP(+) + Pyranonigrin H  (cytoplasm)
   Genes: cluster_9757
   Note: Added from niger via addRxnsAndMets()

152. Cyclization of pyranonigrin J
   2 NADPH + oxygen + Pyranonigrin J -> 4 hydrogen + H2O + 2 NADP(+) + De-methyl pyranonigrin H  (cytoplasm)
   Genes: cluster_9757
   Note: Added from niger via addRxnsAndMets()

153. Formation of FK17-P2a
   acetyl-CoA + 5 malonyl-CoA + 2 NADPH + S-adenosyl-L-methionine -> 5 CO2 + 6 CoA + H2O + S-adenosyl-L-homocysteine + 2 NADP(+) + FK17-P2a  (cytoplasm)
   Genes: cluster_3815
   Note: Added from niger via addRxnsAndMets()

154. Iron bound coprogen B import
   Coprogen B with iron bound [extracellular] -> Coprogen B with iron bound [cytoplasm]
   Genes: cluster_5726
   Note: Added from niger via addRxnsAndMets()

155. Chlorogenic acid hydrolase, EC 3.1.1.42
   H2O + chlorogenic acid <-> quinate + trans-caffeic acid  (extracellular)
   Genes: cluster_7783
   Note: Added from niger via addRxnsAndMets()

156. Adenine Nucleotide Transporter
   ATP [cytoplasm] + AMP [peroxisome] <-> AMP [cytoplasm] + ATP [peroxisome]
   Genes: cluster_12411
   Note: Added from niger via addRxnsAndMets()

157. (R)-2,3-Dihydroxy-3-methylpentanoate hydro-lyase, EC 4.2.1.9
   2,3-Dihydroxy-3-methylpentanoate -> H2O + (S)-3-Methyl-2-oxopentanoic acid  (cytoplasm)
   Genes: cluster_6137
   Note: Added from fumigatus via addRxnsAndMets()

158. GDP-alpha-D-mannose 4,6-hydro-lyase (GDP-4-dehydro-alpha-D-rhamnose-forming); GDP-mannose 4,6-hydro-lyase (GDP-4-dehydro-6-deoxy-D-mannose-forming), EC 4.2.1.47
   GDP-mannose <-> H2O + GDP-4-dehydro-6-deoxy-alpha-D-mannose  (cytoplasm)
   Genes: cluster_11109
   Note: Added from fumigatus via addRxnsAndMets()

159. GDP-alpha-D-mannose 4,6-hydro-lyase (GDP-4-dehydro-alpha-D-rhamnose-forming); GDP-mannose 4,6-hydro-lyase (GDP-4-dehydro-6-deoxy-D-mannose-forming), EC 4.2.1.47
   GDP-mannose <-> H2O + GDP-4-dehydro-6-deoxy-alpha-D-mannose  (mitochondrion)
   Genes: cluster_11109
   Note: Added from fumigatus via addRxnsAndMets()

160. [1,4-(N-Acetyl-beta-D-glucosaminyl)]n glycanohydrolase, EC 3.2.1.14
   chitin -> N-acetyl-D-glucosamine  (extracellular)
   Genes: cluster_1371 or cluster_9676
   Note: Added from fumigatus via addRxnsAndMets()

161. (S)-2-Hydroxy-acid:oxygen 2-oxidoreductase, EC 1.1.3.15
   oxygen + (2S)-2-hydroxycarboxylate <-> hydrogen peroxide + 2-Oxo acid  (cytoplasm)
   Genes: cluster_4581
   Note: Added from fumigatus via addRxnsAndMets()

162. (S)-2-Hydroxy-acid:oxygen 2-oxidoreductase, EC 1.1.3.15
   oxygen + (2S)-2-hydroxycarboxylate <-> hydrogen peroxide + 2-Oxo acid  (peroxisome)
   Genes: cluster_4581
   Note: Added from fumigatus via addRxnsAndMets()

163. APS:ATP adenylyltransferase, EC 2.7.7.53
   5'-adenylyl sulfate + ATP <-> sulfate + P(1),P(4)-bis(5'-adenosyl) tetraphosphate  (cytoplasm)
   Genes: cluster_13554
   Note: Added from fumigatus via addRxnsAndMets()

164. triacylglycerol acylhydrolase, EC 3.1.1.3
   H2O + triglycerides -> free fatty acids + 1,2-Diacyl-sn-glycerol  (cytoplasm)
   Genes: cluster_5259
   Note: Added from fumigatus via addRxnsAndMets()

165. 1,2-diacyl-sn-glycerol acylhydrolase, EC 3.1.1.3
   H2O + 1,2-Diacyl-sn-glycerol -> free fatty acids + 1-monoglycerides  (cytoplasm)
   Genes: cluster_5259
   Note: Added from fumigatus via addRxnsAndMets()

166. 1,2-Diacyl-sn-glycerol acylhydrolase, EC 3.1.1.3
   H2O + 1,2-Diacyl-sn-glycerol -> free fatty acids + 2-Acylglycerol  (cytoplasm)
   Genes: cluster_5259
   Note: Added from fumigatus via addRxnsAndMets()

167. triacylglycerol acylhydrolase, EC 3.1.1.3
   H2O + triglycerides -> free fatty acids + 1,2-Diacyl-sn-glycerol  (mitochondrion)
   Genes: cluster_5259
   Note: Added from fumigatus via addRxnsAndMets()

168. 1,2-diacyl-sn-glycerol acylhydrolase, EC 3.1.1.3
   H2O + 1,2-Diacyl-sn-glycerol -> free fatty acids + 1-monoglycerides  (mitochondrion)
   Genes: cluster_5259
   Note: Added from fumigatus via addRxnsAndMets()

169. 1,2-Diacyl-sn-glycerol acylhydrolase, EC 3.1.1.3
   H2O + 1,2-Diacyl-sn-glycerol -> free fatty acids + 2-Acylglycerol  (mitochondrion)
   Genes: cluster_5259
   Note: Added from fumigatus via addRxnsAndMets()

170. NTP phosphohydrolase, EC 3.6.1.15, 3.6.1.5
   H2O + NTP <-> phosphate + NDP  (cytoplasm)
   Genes: cluster_10625
   Note: Added from fumigatus via addRxnsAndMets()

171. NTP phosphohydrolase, EC 3.6.1.5, 3.6.1.15
   H2O + NTP <-> phosphate + NDP  (mitochondrion)
   Genes: cluster_10625
   Note: Added from fumigatus via addRxnsAndMets()

172. serotonin O-methyltransferase, EC 2.1.1.-
   5-methyltetrahydrofolate + serotonin <-> tetrahydrofolate + 5-methoxytryptamine  (cytoplasm)
   Genes: cluster_11323 or cluster_8572
   Note: Added from fumigatus via addRxnsAndMets()

173. dolichyl-diphosphooligosaccharide:protein-L-asparagine oligopolysaccharidotransferase, EC 2.4.99.18
   Protein asparagine + dolichyl diphosphooligosaccharide <-> Glycoprotein with the oligosaccharide chain attached by N-glycosyl linkage to protein L-asparagine + Dolichyl diphosphate  (extracellular)
   Genes: cluster_16694
   Note: Added from fumigatus via addRxnsAndMets()

174. dolichyl-diphosphooligosaccharide:protein-L-asparagine oligopolysaccharidotransferase, EC 2.4.99.18
   Protein asparagine + dolichyl diphosphooligosaccharide <-> Glycoprotein with the oligosaccharide chain attached by N-glycosyl linkage to protein L-asparagine + Dolichyl diphosphate  (mitochondrion)
   Genes: cluster_16694
   Note: Added from fumigatus via addRxnsAndMets()

175. dolichyl-diphosphooligosaccharide:protein-L-asparagine oligopolysaccharidotransferase, EC 2.4.99.18
   Protein asparagine + dolichyl diphosphooligosaccharide <-> Dolichyl diphosphate + Glycoprotein with the oligosaccharide chain attached by N-glycosyl linkage to protein L-asparagine  (cytoplasm)
   Genes: cluster_16694
   Note: Added from fumigatus via addRxnsAndMets()

176. Dolichyl-diphosphate phosphohydrolase, EC 3.6.1.43
   H2O + Dolichyl diphosphate -> phosphate + Dolichyl phosphate  (cytoplasm)
   Genes: cluster_15385
   Note: Added from fumigatus via addRxnsAndMets()

177. UDP-N-acetyl-D-glucosamine:N-acetyl-D-glucosaminyl diphosphodolichol N-acetyl-D-glucosaminyltransferase, EC 2.4.1.141
   UDP-N-acetyl-D-glucosamine + N-Acetyl-D-glucosaminyldiphosphodolichol <-> N,N'-diacetylchitobiosyldiphosphodolichol + UDP  (extracellular)
   Genes: cluster_13054
   Note: Added from fumigatus via addRxnsAndMets()

178. UDP-N-acetyl-D-glucosamine:N-acetyl-D-glucosaminyl diphosphodolichol N-acetyl-D-glucosaminyltransferase, EC 2.4.1.141
   UDP-N-acetyl-D-glucosamine + N-Acetyl-D-glucosaminyldiphosphodolichol <-> N,N'-diacetylchitobiosyldiphosphodolichol + UDP  (mitochondrion)
   Genes: cluster_13054
   Note: Added from fumigatus via addRxnsAndMets()

179. 1-nitro-7-glutathionyl-8-hydroxy-7,8-dihydronaphthalene glutathione-lyase (epoxide-forming), EC 2.5.1.18
   1-Nitro-7-glutathionyl-8-hydroxy-7,8-dihydronaphthalene -> glutathione + 1-Nitronaphthalene-7,8-oxide  (mitochondrion)
   Genes: cluster_15743
   Note: Added from fumigatus via addRxnsAndMets()

180. glutathione transferase, EC 2.5.1.18
   glutathione + 1-chloro-2,4-dinitrobenzene <-> chloride + 2,4-dinitrophenyl-S-glutathione  (mitochondrion)
   Genes: cluster_15743
   Note: Added from fumigatus via addRxnsAndMets()

181. RX:glutathione R-transferase, EC 2.5.1.18
   glutathione + RX <-> HX + R-S-Glutathione  (mitochondrion)
   Genes: cluster_15743
   Note: Added from fumigatus via addRxnsAndMets()

182. R-nitrile:glutathione R-transferase, EC 2.5.1.18
   glutathione + nitrile <-> R-S-Glutathione + Cyanide  (mitochondrion)
   Genes: cluster_15743
   Note: Added from fumigatus via addRxnsAndMets()

183. R-sulfate-ester:glutathione R-transferase, EC 2.5.1.18
   glutathione + Ester sulfate <-> R-S-Glutathione + sulfate  (mitochondrion)
   Genes: cluster_15743
   Note: Added from fumigatus via addRxnsAndMets()

184. 7,8-dihydro-7-hydroxy-8-S-glutathionyl-benzo[a]pyrene hydrolase, EC 2.5.1.18
   glutathione + Benzo[a]pyrene-7,8-dihydrodiol <-> H2O + 7,8-Dihydro-7-hydroxy-8-S-glutathionyl-benzo[a]pyrene  (mitochondrion)
   Genes: cluster_15743
   Note: Added from fumigatus via addRxnsAndMets()

185. chloroacetyl-chloride:glutathione S-chloroacetyltransferase, EC 2.5.1.18
   glutathione + Chloroacetyl chloride <-> S-(2-Chloroacetyl)glutathione + Hydrochloric acid  (mitochondrion)
   Genes: cluster_15743
   Note: Added from fumigatus via addRxnsAndMets()

186. trichloroethene:glutathione S-(1,2-dichlorovinyl)transferase, EC 2.5.1.18
   glutathione + Trichloroethene <-> Hydrochloric acid + DCVG  (mitochondrion)
   Genes: cluster_15743
   Note: Added from fumigatus via addRxnsAndMets()

187. 1,2-dibromoethane:glutathione ethylenetransferase (episulfonium-forming), EC 2.5.1.18
   glutathione + 1,2-dibromoethane <-> Glutathione episulfonium ion + 2 hydrogen bromide  (mitochondrion)
   Genes: cluster_15743
   Note: Added from fumigatus via addRxnsAndMets()

188. 2-bromoacetaldehyde:glutathione S-(formylmethyl)transferase, EC 2.5.1.18
   glutathione + 2-Bromoacetaldehyde <-> hydrogen bromide + S-(Formylmethyl)glutathione  (mitochondrion)
   Genes: cluster_15743
   Note: Added from fumigatus via addRxnsAndMets()

189. 4-glutathionyl cyclophosphamide hydrolase, EC 2.5.1.18
   glutathione + Aldophosphamide <-> H2O + 4-Glutathionyl cyclophosphamide  (mitochondrion)
   Genes: cluster_15743
   Note: Added from fumigatus via addRxnsAndMets()

190. Glutathione S-transferase, EC 2.5.1.18
   2 glutathione + RX -> oxidized glutathione + 2 HX  (mitochondrion)
   Genes: cluster_15743
   Note: Added from fumigatus via addRxnsAndMets()

191. 1-nitro-5-hydroxy-6-glutathionyl-5,6-dihydronaphthalene glutathione-lyase (epoxide-forming), EC 2.5.1.18
   1-Nitro-5-hydroxy-6-glutathionyl-5,6-dihydronaphthalene -> glutathione + 1-Nitronaphthalene-5,6-oxide  (mitochondrion)
   Genes: cluster_15743
   Note: Added from fumigatus via addRxnsAndMets()

192. 2,3-dihydro-2-S-glutathionyl-3-hydroxy bromobenzene glutathione-lyase (epoxide-forming), EC 2.5.1.18
   2,3-Dihydro-2-S-glutathionyl-3-hydroxy bromobenzene -> glutathione + Bromobenzene-2,3-oxide  (mitochondrion)
   Genes: cluster_15743
   Note: Added from fumigatus via addRxnsAndMets()

193. galacturan 1,4-alpha-galacturonidase, EC 3.2.1.67
   H2O + Digalacturonate -> 2 D-galacturonate  (extracellular)
   Genes: cluster_9539
   Note: Added from fumigatus via addRxnsAndMets()

194. S-(2E,6E)-farnesyl-L-cysteine oxidase, EC 1.8.3.5, 1.8.3.6
   H2O + oxygen + Farnesylcysteine <-> L-cysteine + hydrogen peroxide + (2E,6E)-farnesal  (extracellular)
   Genes: cluster_6898
   Note: Added from fumigatus via addRxnsAndMets()

195. S-(2E,6E)-farnesyl-L-cysteine oxidase, EC 1.8.3.6
   H2O + oxygen + S-(2E,6E)-farnesyl-L-cysteine <-> L-cysteine + hydrogen peroxide + (2E,6E)-farnesal  (extracellular)
   Genes: cluster_6898
   Note: Added from fumigatus via addRxnsAndMets()

196. chanoclavine-I aldehyde:NAD+ oxidoreductase, EC 1.3.1.100
   NADPH + Chanoclavine-I aldehyde -> NADP(+) + Dihydrochanoclavine-I aldehyde  (cytoplasm)
   Genes: cluster_11259
   Note: Added from fumigatus via addRxnsAndMets()

197. chanoclavine-I aldehyde:NAD+ oxidoreductase, EC 1.3.1.100
   NADPH + Chanoclavine-I aldehyde -> NADP(+) + Dihydrochanoclavine-I aldehyde  (mitochondrion)
   Genes: cluster_11259
   Note: Added from fumigatus via addRxnsAndMets()

198. (3R)-3-Hydroxypalmitoyl-[acyl-carrier-protein]:NADP+ oxidoreductase, EC 1.1.1.100, 2.3.1.85, 2.3.1.86, 2.3.1.-
   NADPH + 3-oxopalmitoyl-[acp] <-> NADP(+) + 3-hydroxypalmitoyl-[acp]  (mitochondrion)
   Genes: cluster_4228
   Note: Added from fumigatus via addRxnsAndMets()

199. Glucose 6-phosphate 1-dehydrogenase (gsdA), EC 1.1.1.49
   NADPH + 3-oxoacyl-[acp] <-> NADP(+) + 3-hydroxybutyryl-[acp]  (mitochondrion)
   Genes: cluster_4228
   Note: Added from fumigatus via addRxnsAndMets()

200. 3-oxoacyl-[acyl-carrier-protein] reductase, EC 1.1.1.100
   NADPH + 3-oxomyristoyl-[acp] <-> NADP(+) + 3-hydroxymyristoyl-[acp]  (mitochondrion)
   Genes: cluster_4228
   Note: Added from fumigatus via addRxnsAndMets()

201. NADPH dehydrogenase (quinone) (NADPH oxidase), EC 1.6.99.1
   NADPH [cytoplasm] + ubiquinone [mitochondrion] -> NADP(+) [cytoplasm] + ubiquinol [mitochondrion]
   Genes: cluster_11259
   Note: Added from fumigatus via addRxnsAndMets()

202. glycolate:oxygen 2-oxidoreductase, EC 1.1.3.15
   glycolate + oxygen -> hydrogen peroxide + glyoxylate  (peroxisome)
   Genes: cluster_4581
   Note: Added from fumigatus via addRxnsAndMets()

203. triacylglycerol lipase, EC 3.1.1.3
   H2O + tributyrin <-> 1,2-dibutyrin + butyrate  (extracellular)
   Genes: cluster_5259
   Note: Added from fumigatus via addRxnsAndMets()

204. triacylglycerol lipase, EC 3.1.1.3
   H2O + tributyrin <-> butyrate + 1,2-dibutyrin  (mitochondrion)
   Genes: cluster_5259
   Note: Added from fumigatus via addRxnsAndMets()

205. triacylglycerol lipase, EC 3.1.1.3
   H2O + tributyrin <-> butyrate + 1,2-dibutyrin  (cytoplasm)
   Genes: cluster_5259
   Note: Added from fumigatus via addRxnsAndMets()

206. 3-Dehydroquinate hydro-lyase, EC 4.2.1.10
   3-dehydroquinate -> 3-dehydroshikimate + H2O  (cytoplasm)
   Genes: cluster_4256
   Note: Added from fumigatus via addRxnsAndMets()

207. 4-Guanidinobutanamide amidohydrolase, EC 3.5.1.4
   H2O + 4-Guanidinobutanamide -> NH3 + 4-Guanidinobutanoate  (cytoplasm)
   Genes: cluster_7992
   Note: Added from fumigatus via addRxnsAndMets()

208. ADP:ATP adenylyltransferase, EC 2.7.7.53
   ADP + ATP -> phosphate + P(1),P(4)-bis(5'-adenosyl) tetraphosphate  (cytoplasm)
   Genes: cluster_13554
   Note: Added from fumigatus via addRxnsAndMets()

209. ATP:choline phosphotransferase, EC 2.7.1.32
   ATP + choline -> ADP + choline phosphate  (cytoplasm)
   Genes: cluster_11459
   Note: Added from fumigatus via addRxnsAndMets()

210. (R)-2,3-Dihydroxy-3-methylbutanoate hydro-lyase, EC 4.2.1.9
   (R)-2,3-dihydroxy-3-methylbutanoate -> H2O + (R)-3-methyl-2-oxobutanoate  (mitochondrion)
   Genes: cluster_6137
   Note: Added from fumigatus via addRxnsAndMets()

211. (R)-2,3-Dihydroxy-3-methylpentanoate hydro-lyase, EC 4.2.1.9
   (2R,3R)-2,3-dihydroxy-3-methylpentanoate -> H2O + (S)-3-Methyl-2-oxopentanoic acid  (mitochondrion)
   Genes: cluster_6137
   Note: Added from fumigatus via addRxnsAndMets()

212. ATP:ethanolamine O-phosphotransferase, EC 2.7.1.82
   ATP + ethanolamine -> ADP + ethanolamine phosphate  (cytoplasm)
   Genes: cluster_11459
   Note: Added from fumigatus via addRxnsAndMets()

213. IPS phospholipase C, EC 3.1.4.-
   H2O + mannosylinositol phosphorylceramide B (C26) -> ceramide-1 (C26) + mannose-1D-myo-inositol 1-phosphate  (cytoplasm)
   Genes: cluster_6638
   Note: Added from fumigatus via addRxnsAndMets()

214. IPS phospholipase C, EC 3.1.4.-
   H2O + mannosylinositol phosphorylceramide B (C26) -> mannose-1D-myo-inositol 1-phosphate + ceramide-2 (C26)  (mitochondrion)
   Genes: cluster_6638
   Note: Added from fumigatus via addRxnsAndMets()

215. Triacylglycerol lipase, EC 3.1.1.3
   H2O + acyl-carrier protein + triglycerides -> diglycerides + 0.0242 hexadecenoyl-[acp] + 0.5328 oleoyl-[acp] + 2.4861 linolenoyl-[acp] + 0.1535 stearoyl-[acp] + 0.471 palmitoyl-[acp]  (extracellular)
   Genes: cluster_5259
   Note: Added from fumigatus via addRxnsAndMets()

216. Triacylglycerol lipase, EC 3.1.1.3
   H2O + acyl-carrier protein + diglycerides -> 1-monoglycerides + 0.0242 hexadecenoyl-[acp] + 0.5328 oleoyl-[acp] + 2.4861 linolenoyl-[acp] + 0.1535 stearoyl-[acp] + 0.471 palmitoyl-[acp]  (extracellular)
   Genes: cluster_5259
   Note: Added from fumigatus via addRxnsAndMets()

217. Triacylglycerol lipase, EC 3.1.1.3
   H2O + triglycerides <-> monocarboxylic acid anion + diglycerides  (extracellular)
   Genes: cluster_5259
   Note: Added from fumigatus via addRxnsAndMets()

218. salicylate hydroxylase, EC 1.14.13.1
   NADH + oxygen + Salicylate -> CO2 + H2O + NAD(+) + Catechol  (cytoplasm)
   Genes: cluster_8931
   Note: Added from fumigatus via addRxnsAndMets()

219. Fructose-2,6-bisphosphatase, EC 4.2.1.9
   (R)-2,3-dihydroxy-3-methylbutanoate -> H2O + (R)-3-methyl-2-oxobutanoate  (cytoplasm)
   Genes: cluster_6137
   Note: Added from fumigatus via addRxnsAndMets()

220. Chitinase, EC 3.2.1.14
   2 chitin -> chitobiose + H2O  (extracellular)
   Genes: cluster_1371 or cluster_9676
   Note: Added from fumigatus via addRxnsAndMets()

221. alpha-L-arabinan arabinofuranohydrolase, EC 3.2.1.55
   alpha-L-arabinan + 3 H2O <-> 3 L-arabinose + 2 B00001  (extracellular)
   Genes: cluster_7875
   Note: Added from fumigatus via addRxnsAndMets()

222. alpha-L-arabinan arabinofuranohydrolase, EC 3.2.1.55
   3 H2O + alpha-L-arabinan <-> 3 L-arabinose + 2 B00001  (cytoplasm)
   Genes: cluster_7875
   Note: Added from fumigatus via addRxnsAndMets()

223. UDP-N-acetyl-D-glucosamine:phosphatidylinositol N-acetyl-D-glucosaminyltransferase, EC 2.4.1.198
   1-phosphatidyl-1D-myo-inositols + UDP-N-acetyl-D-glucosamine <-> UDP + N-Acetyl-D-glucosaminylphosphatidylinositol  (cytoplasm)
   Genes: cluster_19865
   Note: Added from fumigatus via addRxnsAndMets()

224. Glyceraldehyde 3-phosphate dehydrogenase (gpdA), EC 1.2.1.12
   NAD(+) + 3beta-Hydroxy-Delta5-steroid <-> NADH + 3-Oxo-Delta5-steroid  (extracellular)
   Genes: cluster_12465
   Note: Added from fumigatus via addRxnsAndMets()

225. Salicylate hydroxylase, EC 1.14.13.1
   NADPH + oxygen + Salicylate -> CO2 + H2O + NADP(+) + Catechol  (cytoplasm)
   Genes: cluster_8931
   Note: Added from fumigatus via addRxnsAndMets()

226. 2-phosphoglycolate phosphohydrolase, EC 3.1.3.18
   H2O + 2-phosphoglycolate -> phosphate + glycolate  (cytoplasm)
   Genes: cluster_15440
   Note: Added from fumigatus via addRxnsAndMets()

227. glycolate:oxygen 2-oxidoreductase, EC 1.1.3.15
   oxygen + glycolate -> glyoxylate + hydrogen peroxide  (cytoplasm)
   Genes: cluster_4581
   Note: Added from fumigatus via addRxnsAndMets()

228. Dihydroxy-acid dehydratase, EC 4.2.1.9
   (R)-3-hydroxy-3-methyl-2-oxobutanoate -> H2O + (R)-3-methyl-2-oxobutanoate  (cytoplasm)
   Genes: cluster_6137
   Note: Added from fumigatus via addRxnsAndMets()

229. Dihydroxy-acid dehydratase, EC 4.2.1.9
   6 (R)-2,3-dihydroxy-3-methylbutanoate -> 9 H2O + 5 (S)-3-Methyl-2-oxopentanoic acid  (cytoplasm)
   Genes: cluster_6137
   Note: Added from fumigatus via addRxnsAndMets()

230. Methylmalonyl-CoA decarboxylase, EC 7.2.4.3
   (S)-methylmalonyl-CoA -> CO2 + propionyl-CoA  (mitochondrion)
   Genes: cluster_6299
   Note: Added from fumigatus via addRxnsAndMets()

231. AFUA_1G06620 and AFUA_2G05760 and AFUA_4G05850 and AFUA_3G04150 and (AFUA_5G01040 or AFUA_2G17560 or AFUA_1G14380 or AFUA_3G10540 or AFUA_7G04980), EC 1.6.5.3, 1.1.1.100
   2 malonyl-[acp] + 2 NADPH + 5 acyl-[acp] -> hexadecenoyl-[acp] + 5 CO2 + 2 NADP(+) + 6 acyl-carrier protein + 5 B00002  (cytoplasm)
   Genes: cluster_4228
   Note: Added from fumigatus via addRxnsAndMets()

232. 2,3-Dihydroxy-3-methylbutanoate hydro-lyase, EC 4.2.1.9
   (R)-2,3-Dihydroxy-3-methylpentanoate -> H2O + (S)-3-Methyl-2-oxopentanoic acid  (cytoplasm)
   Genes: cluster_6137
   Note: Added from fumigatus via addRxnsAndMets()

233. TAG lipase, EC 3.1.1.-, 3.1.1.3
   6 triglycerides -> 14 H2O + palmitate + 10 B00002 + 4 diglycerides  (extracellular)
   Genes: cluster_5259
   Note: Added from fumigatus via addRxnsAndMets()

234. [1,4-(N-Acetyl-beta-D-glucosaminyl)]n glycanohydrolase, EC 3.2.1.14
   chitin + B00002 <-> N-Acetyl-D-glucosaminide  (extracellular)
   Genes: cluster_1371 or cluster_9676
   Note: Added from fumigatus via addRxnsAndMets()

235. TAG lipase, EC 3.1.1.-, 3.1.1.3
   6 triglycerides -> 14 H2O + 10 B00002 + 4 diglycerides + palmitate  (mitochondrion)
   Genes: cluster_5259
   Note: Added from fumigatus via addRxnsAndMets()

236. Triacylglycerol lipase, EC 3.1.1.3
   acyl-carrier protein + H2O + diglycerides -> 1-monoglycerides + 0.471 palmitoyl-[acp] + 0.1535 stearoyl-[acp] + 0.5328 oleoyl-[acp] + 2.4861 linolenoyl-[acp] + 0.0242 hexadecenoyl-[acp]  (mitochondrion)
   Genes: cluster_5259
   Note: Added from fumigatus via addRxnsAndMets()

237. acyl dhap reductase, EC 1.1.1.101
   NADPH + Acylglycerone phosphate -> 1-acyl-sn-glycerol 3-phosphate + NADP(+)  (cytoplasm)
   Genes: cluster_13532
   Note: Added from fumigatus via addRxnsAndMets()

238. Cytochrome c oxidase subunit I (cox5), EC 1.9.3.1
   2 ferrocytochrome c [mitochondrion] + 4 H(+) [mitochondrion] + 0.5 oxygen [mitochondrion] -> 4 H(+) (energy metabolism) [cytoplasm] + 2 ferricytochrome c [mitochondrion] + H2O [mitochondrion]
   Genes: cluster_18801 and cluster_15958 and cluster_18094 and cluster_18249
   Note: Added from niger via addRxnsAndMets()

239. Lactic acid dehydrogenase, EC 1.1.2.3
   2 ferricytochrome c + (S)-lactate -> 2 ferrocytochrome c + pyruvate  (mitochondrion)
   Genes: cluster_10000 or cluster_1805
   Note: Added from niger via addRxnsAndMets()

240. (S)-Lactate:ferricytochrome-c 2-oxidoreductase, EC 1.1.2.3
   2 ferricytochrome c + (S)-lactate -> 2 ferrocytochrome c + pyruvate  (mitochondrion)
   Genes: cluster_8722
   Note: Added from fumigatus via addRxnsAndMets()

241. F1F0-ATPase complex, EC 3.6.3.14
   3.88 H(+) (energy metabolism) [cytoplasm] + ADP [mitochondrion] + phosphate [mitochondrion] -> ATP [mitochondrion] + 3.88 H(+) [mitochondrion] + H2O [mitochondrion]
   Genes: cluster_17357 and cluster_20383
   Note: Added from niger via addRxnsAndMets()

242. Malonyl-CoA:[acyl-carrier-protein] S-malonyltransferase, EC 2.3.1.39, 2.3.1.85, 2.3.1.86, 2.3.1.-
   acyl-carrier protein + malonyl-CoA -> CoA + malonyl-[acp]  (mitochondrion)
   Genes: cluster_16117
   Note: Added from fumigatus via addRxnsAndMets()

243. Type II fatty acid synthase, EC 1.6.5.3, 1.1.1.100
   3 NADPH + malonyl-[acp] + 3 acyl-[acp] -> 3 acyl-carrier protein + 2 CO2 + H2O + 3 NADP(+) + 3 B00002 + decanoyl-[acp]  (mitochondrion)
   Genes: cluster_16117
   Note: Added from fumigatus via addRxnsAndMets()

244. Triacylglycerol lipase, EC 3.1.1.3
   acyl-carrier protein + H2O + triglycerides -> 0.471 palmitoyl-[acp] + diglycerides + 0.1535 stearoyl-[acp] + 0.5328 oleoyl-[acp] + 2.4861 linolenoyl-[acp] + 0.0242 hexadecenoyl-[acp]  (mitochondrion)
   Genes: cluster_5259
   Note: Added from fumigatus via addRxnsAndMets()

245. Type II fatty acid synthase, EC 1.6.5.3, 1.1.1.100
   2 NADPH + malonyl-[acp] + 4 acyl-[acp] -> 4 acyl-carrier protein + 3 CO2 + 2 NADP(+) + 4 B00002 + lauroyl-[acp]  (mitochondrion)
   Genes: cluster_16117
   Note: Added from fumigatus via addRxnsAndMets()

246. Type II fatty acid synthase, EC 1.6.5.3, 1.1.1.100
   H2O + NADPH + malonyl-[acp] + 5 acyl-[acp] -> 5 acyl-carrier protein + 4 CO2 + NADP(+) + 5 B00002 + myristoyl-[acp]  (mitochondrion)
   Genes: cluster_16117
   Note: Added from fumigatus via addRxnsAndMets()

247. Type II fatty acid synthase, EC 1.6.5.3, 1.1.1.100
   3 NADPH + 2 malonyl-[acp] + 5 acyl-[acp] -> 6 acyl-carrier protein + 5 CO2 + 3 NADP(+) + 5 B00002 + palmitoyl-[acp]  (mitochondrion)
   Genes: cluster_16117
   Note: Added from fumigatus via addRxnsAndMets()

248. Type II fatty acid synthase, EC 1.6.5.3, 1.1.1.100
   H2O + 2 NADPH + 2 malonyl-[acp] + 6 acyl-[acp] -> 7 acyl-carrier protein + 6 CO2 + 2 NADP(+) + 6 B00002 + stearoyl-[acp]  (mitochondrion)
   Genes: cluster_16117
   Note: Added from fumigatus via addRxnsAndMets()

249. Type II fatty acid synthase, EC 1.6.5.3, 1.1.1.100
   H2O + NADPH + 2 malonyl-[acp] + 6 acyl-[acp] -> 7 acyl-carrier protein + 6 CO2 + NADP(+) + 6 B00002 + oleoyl-[acp]  (mitochondrion)
   Genes: cluster_16117
   Note: Added from fumigatus via addRxnsAndMets()

250. Type II fatty acid synthase, EC 1.6.5.3, 1.1.1.100
   3 NADPH + malonyl-[acp] + 6 acyl-[acp] -> 6 acyl-carrier protein + 3 CO2 + 2 H2O + 3 NADP(+) + 6 B00002 + linolenoyl-[acp]  (mitochondrion)
   Genes: cluster_16117
   Note: Added from fumigatus via addRxnsAndMets()

251. B-ketoacyl-ACP synthase (3-oxo-octanoyl-ACP), EC 2.3.1.41
   malonyl-[acp] + hexanoyl-[acp] -> acyl-carrier protein + CO2 + 3-oxooctanoyl-[acp]  (mitochondrion)
   Genes: cluster_16117
   Note: Added from fumigatus via addRxnsAndMets()